RNA processing > pre-mRNA splicing > U2-type-intron-specific major spliceosome > U2 small nuclear ribonucleoprotein particle (snRNP) > pre-mRNA splicing factor (SPF31)
Phyllostachys edulis, MapMan bin assignment (PLAZA 5.0)

Identifier: 16.2.1.2.7
Parent bin: RNA processing > pre-mRNA splicing > U2-type-intron-specific major spliceosome > U2 small nuclear ribonucleoprotein particle (snRNP)

Genes assigned to this bin (2):
- PH02Gene27031
- PH02Gene03068
